Glycolysis / Gluconeogenesis in Croceicoccus mobilis Ery22
Subsystem of EMBL GEMs Croceicoccus mobilis Ery22, a genome-scale metabolic model of Croceicoccus mobilis Ery22. It holds 17 reactions and 18 genes.
The model file names no subsystems; reactions are grouped by the subsystem or pathway that their identifiers have in BiGG, VMH, KEGG or MetaCyc, so a group may be only a fragment of its pathway.

- Ethanol + NADP+ <-> Acetaldehyde + H+ + NADPH in the cytosol. Alcohol dehydrogenase (ethanol, NADP) (EC 1.1.1.1, 1.1.1.184, 1.1.1.2), encoded by WP_066769841.1.
- D-Glycerate 2-phosphate <-> H2O + Phosphoenolpyruvate in the cytosol. Enolase (EC 4.2.1.11), encoded by WP_066775726.1.
- ADP + H+ + Phosphoenolpyruvate -> ATP + Pyruvate in the cytosol. Pyruvate kinase (EC 2.7.1.40), encoded by WP_066773000.1 or WP_066777459.1.
- D-Fructose 1,6-bisphosphate <-> Dihydroxyacetone phosphate + Glyceraldehyde 3-phosphate in the cytosol. Fructose-bisphosphate aldolase (EC 4.1.2.13), encoded by WP_066770380.1.
- Dihydroxyacetone phosphate <-> Glyceraldehyde 3-phosphate in the cytosol. Triose-phosphate isomerase (EC 5.3.1.1), encoded by WP_066770202.1 or WP_066770383.1.
- Glyceraldehyde 3-phosphate + NAD+ + Phosphate <-> 3-Phospho-D-glyceroyl phosphate + H+ + NADH in the cytosol. Glyceraldehyde-3-phosphate dehydrogenase (EC 1.2.1.59), encoded by WP_066770388.1.
- 3-Phospho-D-glyceroyl phosphate + H+ + NADPH -> Glyceraldehyde 3-phosphate + NADP+ + Phosphate in the cytosol. Glyceraldehyde-3-phosphate dehydrogenase (NAD(P)+) (phosphorylating) (EC 1.2.1.59), encoded by WP_066770388.1.
- 3-Phospho-D-glycerate + ATP <-> 3-Phospho-D-glyceroyl phosphate + ADP in the cytosol. Phosphoglycerate kinase (EC 2.7.2.3), encoded by WP_066770383.1.
- D-Fructose 1,6-bisphosphate + H2O -> D-Fructose 6-phosphate + Phosphate in the cytosol. Fructose-bisphosphatase (EC 3.1.3.11), encoded by WP_066768562.1 or WP_066772878.1 or WP_066777663.1.
- Beta D glucose 6 phosphate <-> D-Fructose 6-phosphate in the cytosol. Glucose 6 phosphate isomerase (EC 5.3.1.9), encoded by WP_066776560.1.
- D-Glucose 6-phosphate <-> D-Fructose 6-phosphate in the cytosol. Glucose-6-phosphate isomerase (EC 5.3.1.9), encoded by WP_066776560.1.
- ATP + D-Glucose -> ADP + D-Glucose 6-phosphate + H+ in the cytosol. Hexokinase (D-glucose:ATP) (EC 2.7.1.2), encoded by WP_066775389.1.
- GTP + Oxaloacetate -> CO2 + GDP + Phosphoenolpyruvate in the cytosol. PEPCK re (EC 4.1.1.32), encoded by WP_066768820.1.
- D-Glycerate 2-phosphate <-> 3-Phospho-D-glycerate in the cytosol. Phosphoglycerate mutase (EC 5.4.2.12), encoded by WP_066770683.1 or WP_066773158.1 or WP_082922307.1.
- Glycogen + Phosphate -> D-Glucose 1-phosphate in the cytosol. Glycogen phosphorylase, no gene assigned.
- ATP + D-Glucose 1-phosphate + H+ -> ADPglucose + Diphosphate in the cytosol. Glucose-1-phosphate adenylyltransferase (EC 2.7.7.27), encoded by WP_066774354.1.
- ADPglucose -> ADP + Glycogen + H+ in the cytosol. Glycogen synthase (ADPGlc) (EC 2.4.1.21), no gene assigned.